A KEGG organism pathway
Organism: Actinobacillus delphinicola (Prokaryotes > Bacteria > other Gammaproteobacteria > Actinobacillus)
Projected from a reference pathway through KEGG orthologs, so not all of it need apply to this organism.

Reactions:
* L-Aspartate => 4-Phospho-L-aspartate. ATP + L-Aspartate <=> ADP + 4-Phospho-L-aspartate (R00480, EC 2.7.2.4). Catalysed by aspartate kinase: lysC (NCTC12871_00607).
* 4-Phospho-L-aspartate => L-Aspartate 4-semialdehyde. L-Aspartate 4-semialdehyde + Orthophosphate + NADP+ <=> 4-Phospho-L-aspartate + NADPH + H+ (R02291, EC 1.2.1.11). Catalysed by aspartate-semialdehyde dehydrogenase: asd (NCTC12871_00884).
* Glycine <=> L-Serine. 5,10-Methylenetetrahydrofolate + Glycine + H2O <=> Tetrahydrofolate + L-Serine (R00945, EC 2.1.2.1). Catalysed by glycine hydroxymethyltransferase: glyA (NCTC12871_01613).
* L-Serine => Pyruvate. L-Serine <=> Pyruvate + Ammonia (R00220, EC 4.3.1.17). Catalysed by L-serine dehydratase: sdaA (NCTC12871_01011).
* 3-Phosphonooxypyruvate <=> O-Phospho-L-serine. O-Phospho-L-serine + 2-Oxoglutarate <=> 3-Phosphonooxypyruvate + L-Glutamate (R04173, EC 2.6.1.52). Catalysed by phosphoserine aminotransferase: serC (NCTC12871_00529).
* Dihydrolipoylprotein => Lipoylprotein. Dihydrolipoylprotein + NAD+ <=> Lipoylprotein + NADH + H+ (R03815, EC 1.8.1.4). Catalysed by dihydrolipoyl dehydrogenase: lpdA (NCTC12871_01598).
* L-Serine => Phosphatidylserine. CDP-diacylglycerol + L-Serine <=> CMP + Phosphatidylserine (R01800, EC 2.7.8.8). Catalysed by CDP-diacylglycerol---serine O-phosphatidyltransferase: pssA (NCTC12871_00789).
* D-Glycerate <=> Hydroxypyruvate. D-Glycerate + NAD+ <=> Hydroxypyruvate + NADH + H+ (R01388, EC 1.1.1.29). Catalysed by glycerate dehydrogenase: NCTC12871_00038.
* D-Glycerate => 2-Phospho-D-glycerate. D-Glycerate + ATP <=> 2-Phospho-D-glycerate + ADP (R08572, EC 2.7.1.165). Catalysed by glycerate 2-kinase: grk (NCTC12871_01432).
* 2-Phospho-D-glycerate <=> 3-Phospho-D-glycerate (R01518, EC 5.4.2.11). Catalysed by 2,3-bisphosphoglycerate-dependent phosphoglycerate mutase: gpmA (NCTC12871_00887).

This pathway is Glycine, serine and threonine metabolism - Actinobacillus delphinicola.
KEGG pathway adp00260
Class: Metabolism > Amino acid metabolism
